Organism: Cariama cristata. Proteins placed by automatic annotation (unreviewed entries).

Sub-pathway: glutathione from L-cysteine and L-glutamate
Step 2 of 2: glutathione synthase (EC 6.3.2.3). Genes: N322_03206 (A0A091MLD0)
  gamma-L-glutamyl-L-cysteine + glycine + ATP = glutathione + ADP + phosphate + H(+) [RHEA:13557]
  gamma-L-glutamyl-(2S)-2-aminobutanoate + glycine + ATP = ophthalmate + ADP + phosphate + H(+) [RHEA:72075]

Pathway: glutathione biosynthesis (sulfur metabolism) in Cariama cristata.
